Prephenate biosynthesis in Candidatus Brocadia fulgida

Class: Metabolic intermediate biosynthesis. Proteins placed by automatic annotation (unreviewed entries).

Sub-pathway: prephenate from chorismate
Step 1 of 1: chorismate mutase (EC 5.4.99.5); prephenate dehydratase (EC 4.2.1.51). Genes: BROFUL_00811 (A0A0M2UY12)
  chorismate = prephenate [RHEA:13897]
  prephenate + H(+) = 3-phenylpyruvate + CO2 + H2O [RHEA:21648]
